Carnitine metabolism in Bacillus gobiensis

Class: Amine and polyamine metabolism. Proteins placed by automatic annotation (unreviewed entries).

Member: carnitine 3-dehydrogenase (EC 1.1.1.108). Genes: AM592_21745 (A0A0M4FKF7)
  carnitine + NAD(+) = 3-dehydrocarnitine + NADH + H(+) [RHEA:19265]
